A KEGG organism pathway
Organism: Pseudoalteromonas marina (Prokaryotes > Bacteria > other Gammaproteobacteria > Pseudoalteromonas)
Genes are placed on KEGG's reference pathway by orthology. The organism may not use every step.

## Genes
  recJ (CPA52_02735): single-stranded-DNA-specific exonuclease RecJ [K07462; EC 3.1.-.-]
  CPA52_14260: single-stranded DNA-binding protein [K03111]
  CPA52_16005: DNA replication and repair protein RecF [K03629]
  recO (CPA52_12035): DNA repair protein RecO [K03584]
  CPA52_09830: recombination protein RecR [K06187]
  recA (CPA52_12240): recombinase RecA [K03553]
  CPA52_14545: DNA polymerase I [K02335; EC 2.7.7.7]
  CPA52_05955: Holliday junction branch migration protein RuvA [K03550]
  CPA52_05960: Holliday junction branch migration DNA helicase RuvB [K03551; EC 5.6.2.4]
  CPA52_05950: crossover junction endodeoxyribonuclease RuvC [K01159; EC 3.1.21.10]
  CPA52_14715: DNA helicase RecG [K03655; EC 5.6.2.4]
  recC (CPA52_06085): exodeoxyribonuclease V subunit gamma [K03583; EC 3.1.11.5]
  recD (CPA52_06095): exodeoxyribonuclease V subunit alpha [K03581; EC 3.1.11.5]
  CPA52_05195: DNA polymerase III subunit alpha [K02337; EC 2.7.7.7]
  CPA52_16010: DNA polymerase III subunit beta [K02338; EC 2.7.7.7]
  CPA52_09840: DNA polymerase III subunit gamma/tau [K02343; EC 2.7.7.7]
  holA (CPA52_10920): DNA polymerase III subunit delta [K02340; EC 2.7.7.7]
  CPA52_06365: DNA polymerase III subunit delta' [K02341; EC 2.7.7.7]
  CPA52_05325: DNA polymerase III subunit epsilon [K02342; EC 2.7.7.7]
  CPA52_05520: DNA polymerase III subunit epsilon [K02342; EC 2.7.7.7]
  CPA52_07725: DNA polymerase III subunit epsilon [K02342; EC 2.7.7.7]
  CPA52_12765: 3'-5' exonuclease [K02342; EC 2.7.7.7]
  CPA52_03145: DNA polymerase III subunit chi [K02339; EC 2.7.7.7]
  CPA52_14395: primosomal protein N' [K04066; EC 5.6.2.4]
  CPA52_03050: primosomal replication protein N [K02686]
  CPA52_05385: primosomal protein [K04067]

This pathway is Homologous recombination - Pseudoalteromonas marina.
KEGG pathway pmaa03440
Class: Genetic Information Processing > Replication and repair
